A KEGG organism pathway
Organism: Pseudomonas tohonis (Prokaryotes > Bacteria > other Gammaproteobacteria > Pseudomonas)
Projected from a reference pathway through KEGG orthologs, so not all of it need apply to this organism.

Reactions
- Trinitrotoluene => 4-Hydroxylamino-2,6-dinitrotoluene. Trinitrotoluene + 2 NADPH + 2 H+ <=> 4-Hydroxylamino-2,6-dinitrotoluene + 2 NADP+ + H2O (R08014, EC 1.-.-.-). Catalysed by N-ethylmaleimide reductase: TUM18999_49340.
- Trinitrotoluene => 4-Hydroxylamino-2,6-dinitrotoluene. Trinitrotoluene + 2 NADH + 2 H+ <=> 4-Hydroxylamino-2,6-dinitrotoluene + 2 NAD+ + H2O (R08017, EC 1.-.-.-). Catalysed by N-ethylmaleimide reductase: TUM18999_49340.
- Trinitrotoluene => 2-Hydroxylamino-4,6-dinitrotoluene. Trinitrotoluene + 2 NADH + 2 H+ <=> 2-Hydroxylamino-4,6-dinitrotoluene + 2 NAD+ + H2O (R08042, EC 1.-.-.-). Catalysed by N-ethylmaleimide reductase: TUM18999_49340.

Name of this pathway: Nitrotoluene degradation - Pseudomonas tohonis
KEGG pathway ptw00633
Class: Metabolism > Xenobiotics biodegradation and metabolism
